Organism: Cyanidioschyzon merolae
Source: MapMan bin assignment (Mercator4 X4, Ensembl Plants 39)

Genes assigned to this bin (3):
- CYME_CMO233C (hypothetical protein)
- CYME_CMD100C (similar to ATP-dependent proteinase BsgA)
- CYME_CMQ097C (probable ATP-dependent protease Lon)

MapMan bin: Protein degradation > peptidase families > serine-type peptidase activities > LON protease
Identifier: 19.5.2.6
Parent bin: Protein degradation > peptidase families > serine-type peptidase activities
